A KEGG organism pathway
Organism: Yersinia intermedia (Prokaryotes > Bacteria > Enterobacteria > Yersinia)
The steps and any description are KEGG's general ones. This genome's genes are matched to them by orthology.

Reactions
* L-Methionine => S-Adenosyl-L-methionine. Orthophosphate + Diphosphate + S-Adenosyl-L-methionine <=> ATP + L-Methionine + H2O (R00177, EC 2.5.1.6). Catalysed by S-adenosylmethionine synthetase: metK (CH53_2600).
* 3-Dehydroshikimate => 3,5-Dehydroshikimate. 3-Dehydroshikimate + NADP+ <=> 3,5-Dehydroshikimate + NADPH + H+ (R12885, EC 1.1.1.25). Catalysed by shikimate dehydrogenase: aroE (CH53_1449).

This pathway is Biosynthesis of various plant secondary metabolites - Yersinia intermedia.
KEGG pathway yin00999
Class: Metabolism > Biosynthesis of other secondary metabolites
